Organism: Chlamydomonas reinhardtii
Source: MapMan bin assignment (MapMan 3, JGI v5.5)

Subgroup 1 (1):
- CHLRE_11g468450v5 (uncharacterized protein)

MapMan bin: cell > motility > eukaryotes > axonemal dyneins > inner arm > monomeric species;cell > motility > eukaryotes > deflagellation;cell
Parent bin: cell > motility > eukaryotes > axonemal dyneins > inner arm > monomeric species;cell > motility > eukaryotes
Child terms with annotated genes: cell > motility > eukaryotes > axonemal dyneins > inner arm > monomeric species;cell > motility > eukaryotes > deflagellation;cell > motility (1)
